A KEGG organism pathway
Organism: Cherax quadricarinatus (Australian red claw crayfish) (Eukaryotes > Animals > other Arthropods > Crustaceans)
Projected from a reference pathway through KEGG orthologs, so not all of it need apply to this organism.

Genes:
128684174: patched domain-containing protein 3-like isoform X1 [K12385]
128687358: NPC intracellular cholesterol transporter 1-like [K12385]
Npc1a (128692702): NPC intracellular cholesterol transporter 1 isoform X1 [K12385]
128701366: NPC intracellular cholesterol transporter 1 isoform X1 [K12385]
128701846: patched domain-containing protein 3-like [K12385]
128705840: patched domain-containing protein 3-like [K12385]
128706475: patched domain-containing protein 3-like [K12385]
128693014: fasciclin-2 [K06491]

This pathway is Virion - Ebolavirus, Lyssavirus and Morbillivirus - Cherax quadricarinatus (Australian red claw crayfish).
KEGG pathway cqd03265
Class: Genetic Information Processing > Information processing in viruses
